(S)-allantoin degradation in Paenibacillus xylanilyticus

Class: Nitrogen metabolism. Proteins placed by automatic annotation (unreviewed entries).

Sub-pathway: allantoate from (S)-allantoin
Step 1 of 1: allantoinase (EC 3.5.2.5). Genes: allB (HP552_27095, A0A7Y6C1J3)
  (S)-allantoin + H2O = allantoate + H(+) [RHEA:17029]
